Organism: Bordetella genomosp. 9. Proteins placed by automatic annotation (unreviewed entries).

Sub-pathway: 2,5-dioxopentanoate from D-glucarate
Step 2 of 2: 5-dehydro-4-deoxyglucarate dehydratase (EC 4.2.1.41). Genes: CAL13_07140 (A0A1W6YY23), CAL26_18360 (A0A261R3M9)
  5-dehydro-4-deoxy-D-glucarate + H(+) = 2,5-dioxopentanoate + CO2 + H2O [RHEA:24608]

Pathway: D-glucarate degradation (carbohydrate acid metabolism) in Bordetella genomosp. 9.
